Glyoxylate cycle in Mycobacterium celatum

Class: Carbohydrate metabolism. Proteins placed by automatic annotation (unreviewed entries).

Sub-pathway: (S)-malate from isocitrate
Step 2 of 2: malate synthase (EC 2.3.3.9). Genes: glcB (AWB95_02690, A0A1X1RVD8)
  glyoxylate + acetyl-CoA + H2O = (S)-malate + CoA + H(+) [RHEA:18181]
